# Nutrient uptake > metal homeostasis > reduction-based strategy uptake

Organism: Oryza sativa ssp. japonica
Source: MapMan bin assignment (PLAZA 5.0)

Nutrient uptake > metal homeostasis > reduction-based strategy uptake > metal ion-chelate reductase (FRO) (2):
- OsFRO2
- LOC4335953 (ferric reduction oxidase 7, chloroplastic)

Identifier: 25.4.1
Parent bin: Nutrient uptake > metal homeostasis
Child terms with annotated genes: Nutrient uptake > metal homeostasis > reduction-based strategy uptake > metal ion-chelate reductase (FRO) (2)
